A KEGG organism pathway
Organism: Halioxenophilus aromaticivorans (Prokaryotes > Bacteria > other Gammaproteobacteria > Halioxenophilus)
Derived from the reference map by orthology, which does not show that the pathway is active here.
Only part of this genome's gene assignments is listed here.

Reaction sequence 1
Step 1: Benzoate => (1R,6S)-1,6-Dihydroxycyclohexa-2,4-diene-1-carboxylate. Benzoate + NADH + H+ + Oxygen <=> (1R,6S)-1,6-Dihydroxycyclohexa-2,4-diene-1-carboxylate + NAD+ (R05621, EC 1.14.12.10). Catalysed by benzoate/toluate 1,2-dioxygenase subunit alpha: benA (R50071_02890); benzoate/toluate 1,2-dioxygenase subunit beta: benB (R50071_02900); benzoate/toluate 1,2-dioxygenase reductase component: benC (R50071_02910).
Step 2: (1R,6S)-1,6-Dihydroxycyclohexa-2,4-diene-1-carboxylate => Catechol. (1R,6S)-1,6-Dihydroxycyclohexa-2,4-diene-1-carboxylate + NAD+ <=> Catechol + NADH + CO2 + H+ (R00813, EC 1.3.1.25). Catalysed by dihydroxycyclohexadiene carboxylate dehydrogenase: R50071_02920.
Step 3: New starting compound: Toluate => cis-1,2-Dihydroxy-4-methylcyclohexa-3,5-diene-1-carboxylate. Toluate + Oxygen + NADH + H+ <=> cis-1,2-Dihydroxy-4-methylcyclohexa-3,5-diene-1-carboxylate + NAD+ (R05290, EC 1.14.12.-). Catalysed by benzoate/toluate 1,2-dioxygenase subunit alpha: benA; benzoate/toluate 1,2-dioxygenase subunit beta: benB; benzoate/toluate 1,2-dioxygenase reductase component: benC.
Step 4: cis-1,2-Dihydroxy-4-methylcyclohexa-3,5-diene-1-carboxylate => 4-Methylcatechol. cis-1,2-Dihydroxy-4-methylcyclohexa-3,5-diene-1-carboxylate + NAD+ <=> 4-Methylcatechol + CO2 + NADH + H+ (R05292, EC 1.3.1.67). Catalysed by dihydroxycyclohexadiene carboxylate dehydrogenase: R50071_02920.
Step 5: New starting compound: o-Toluate => 1,2-Dihydroxy-6-methylcyclohexa-3,5-dienecarboxylate. o-Toluate + Oxygen + NADH + H+ <=> 1,2-Dihydroxy-6-methylcyclohexa-3,5-dienecarboxylate + NAD+ (R05428, EC 1.14.12.-). Catalysed by benzoate/toluate 1,2-dioxygenase subunit alpha: benA; benzoate/toluate 1,2-dioxygenase subunit beta: benB; benzoate/toluate 1,2-dioxygenase reductase component: benC.
Step 6: 1,2-Dihydroxy-6-methylcyclohexa-3,5-dienecarboxylate => 2,3-Dihydroxytoluene. 1,2-Dihydroxy-6-methylcyclohexa-3,5-dienecarboxylate + NAD+ <=> 2,3-Dihydroxytoluene + NADH + CO2 + H+ (R05314, EC 1.3.1.68). Catalysed by dihydroxycyclohexadiene carboxylate dehydrogenase: R50071_02920.
Step 7: New starting compound: m-Methylbenzoate => 1,6-Dihydroxy-5-methylcyclohexa-2,4-dienecarboxylate. m-Methylbenzoate + NADH + Oxygen + H+ <=> 1,6-Dihydroxy-5-methylcyclohexa-2,4-dienecarboxylate + NAD+ (R05665, EC 1.14.12.-). Catalysed by benzoate/toluate 1,2-dioxygenase subunit alpha: benA; benzoate/toluate 1,2-dioxygenase subunit beta: benB; benzoate/toluate 1,2-dioxygenase reductase component: benC.
Step 8: 1,6-Dihydroxy-5-methylcyclohexa-2,4-dienecarboxylate => 2,3-Dihydroxytoluene. 1,6-Dihydroxy-5-methylcyclohexa-2,4-dienecarboxylate + NAD+ <=> 2,3-Dihydroxytoluene + CO2 + NADH + H+ (R05309, EC 1.3.1.-). Catalysed by dihydroxycyclohexadiene carboxylate dehydrogenase: R50071_02920.

Further reactions
p-Xylene => 4-Methylbenzyl alcohol. p-Xylene + Oxygen + 2 Reduced ferredoxin + 2 H+ <=> 4-Methylbenzyl alcohol + 2 Oxidized ferredoxin + H2O (R05288, EC 1.14.15.26). Catalysed by toluene methyl-monooxygenase: R50071_03800.
4-Methylbenzyl alcohol => p-Tolualdehyde. 4-Methylbenzyl alcohol + NAD+ <=> p-Tolualdehyde + NADH + H+ (R05282, EC 1.1.1.90). Catalysed by aryl-alcohol dehydrogenase: R50071_03810.
o-Xylene => 2-Methylbenzyl alcohol. o-Xylene + Oxygen + 2 Reduced ferredoxin + 2 H+ <=> 2-Methylbenzyl alcohol + 2 Oxidized ferredoxin + H2O (R05442, EC 1.14.15.26). Catalysed by toluene methyl-monooxygenase: R50071_03800.
2-Methylbenzyl alcohol => 2-Methylbenzaldehyde. 2-Methylbenzyl alcohol + NAD+ <=> 2-Methylbenzaldehyde + NADH + H+ (R05348, EC 1.1.1.90). Catalysed by aryl-alcohol dehydrogenase: R50071_03810.
m-Xylene => 3-Methylbenzyl alcohol. m-Xylene + Oxygen + 2 Reduced ferredoxin + 2 H+ <=> 3-Methylbenzyl alcohol + 2 Oxidized ferredoxin + H2O (R05443, EC 1.14.15.26). Catalysed by toluene methyl-monooxygenase: R50071_03800.
3-Methylbenzyl alcohol => 3-Methylbenzaldehyde. 3-Methylbenzyl alcohol + NAD+ <=> 3-Methylbenzaldehyde + NADH + H+ (R05347, EC 1.1.1.90). Catalysed by aryl-alcohol dehydrogenase: R50071_03810.
4-Hydroxy-2-oxopentanoate => Pyruvate + Acetaldehyde. Acetaldehyde + Pyruvate <=> 4-Hydroxy-2-oxopentanoate (R00750, EC 4.1.3.39). Catalysed by 4-hydroxy 2-oxovalerate aldolase: dmpG_1 (R50071_02990); 4-hydroxy-2-oxovalerate/4-hydroxy-2-oxohexanoate aldolase: dmpG_2 (R50071_12480), dmpG_3 (R50071_15480).
Acetaldehyde <=> Acetyl-CoA. Acetaldehyde + CoA + NAD+ <=> Acetyl-CoA + NADH + H+ (R00228, EC 1.2.1.10). Catalysed by acetaldehyde dehydrogenase: mhpF (R50071_02980).
2-Hydroxy-5-methyl-cis,cis-muconic semialdehyde => 2-Hydroxy-5-methyl-cis,cis-muconate. 2-Hydroxy-5-methyl-cis,cis-muconic semialdehyde + NAD+ + H2O <=> 2-Hydroxy-5-methyl-cis,cis-muconate + NADH + H+ (R05353, EC 1.2.1.85). Catalysed by aminomuconate-semialdehyde/2-hydroxymuconate-6-semialdehyde dehydrogenase: R50071_02950.
2-Hydroxy-5-methyl-cis,cis-muconic semialdehyde => 2-Hydroxy-cis-hex-2,4-dienoate. 2-Hydroxy-5-methyl-cis,cis-muconic semialdehyde + H2O <=> Formate + 2-Hydroxy-cis-hex-2,4-dienoate (R05865, EC 3.7.1.9). Catalysed by 2-hydroxymuconate-semialdehyde hydrolase: R50071_02960.
4-Hydroxy-2-oxohexanoic acid => Pyruvate + Propanal. Propanal + Pyruvate <=> 4-Hydroxy-2-oxohexanoic acid (R05298, EC 4.1.3.43). Catalysed by 4-hydroxy-2-oxovalerate/4-hydroxy-2-oxohexanoate aldolase: dmpG_2, dmpG_3.
Toluate => cis-1,2-Dihydroxy-4-methylcyclohexa-3,5-diene-1-carboxylate. Toluate + Oxygen + NADPH + H+ <=> cis-1,2-Dihydroxy-4-methylcyclohexa-3,5-diene-1-carboxylate + NADP+ (R05291, EC 1.14.12.-). Catalysed by benzoate/toluate 1,2-dioxygenase subunit alpha: benA; benzoate/toluate 1,2-dioxygenase subunit beta: benB; benzoate/toluate 1,2-dioxygenase reductase component: benC.
cis-1,2-Dihydroxy-4-methylcyclohexa-3,5-diene-1-carboxylate => 4-Methylcatechol. cis-1,2-Dihydroxy-4-methylcyclohexa-3,5-diene-1-carboxylate + NADP+ <=> 4-Methylcatechol + CO2 + NADPH + H+ (R05293, EC 1.3.1.67). Catalysed by dihydroxycyclohexadiene carboxylate dehydrogenase: R50071_02920.

This pathway is Xylene degradation - Halioxenophilus aromaticivorans.
KEGG pathway haro00622
Class: Metabolism > Xenobiotics biodegradation and metabolism

Modules complete in this genome
Benzoate degradation, benzoate => catechol / methylbenzoate => methylcatechol (M00551)
